Pathway: Toll-like receptor signaling pathway - Luidia clathrata (European starfish)
KEGG pathway arun04620
Organism: Luidia clathrata (European starfish) (Eukaryotes > Animals > other Deuterostomes > Echinoderms)
Genes are placed on KEGG's reference pathway by orthology. The organism may not use every step.
Class: Organismal Systems > Immune system

## Interactions and regulation (reference wiring, genes placed by orthology)
  117292109 [RAC1]/117292110 [RAC1]/117298312 [RAC1] activates 117302233 [PIK3CA_B_D]/117302252 [PIK3CA_B_D]/117297387 [PIK3R1_2_3].
  117302233 [PIK3CA_B_D]/117302252 [PIK3CA_B_D]/117297387 [PIK3R1_2_3] indirectly activates 117287993 [AKT].
  117287993 [AKT] indirectly activates 117292980 [RELA].
  117288158 [MYD88] activates 117292269 [FADD]/117303986 [FADD] and the complex of 117306940 [IRAK1] + 117307260 [IRAK4].
  The complex of 117306940 [IRAK1] + 117307260 [IRAK4] activates 117292195 [TRAF6].
  117292195 [TRAF6] activates 117296568 [MAP3K7].
  117296568 [MAP3K7] activates 117292497 [MAP2K6] and 117293035 [MAP2K4]/117303045 [MAP2K7] by phosphorylation.
  117293035 [MAP2K4]/117303045 [MAP2K7] phosphorylates 117303638 [JNK].
  117303638 [JNK] phosphorylates 117298071 [JUN].
  117292497 [MAP2K6] phosphorylates 117306750 [P38].
  117306750 [P38] activates 117298071 [JUN].
  117288158 [MYD88] activates 117292195 [TRAF6].
  117293137 [MAP3K7IP1] binds 117296568 [MAP3K7].
  The complex of 117292195 [TRAF6] + 117302708 [RIPK1] activates 117296568 [MAP3K7].
  117302708 [RIPK1] inhibits 117292195 [TRAF6].
  117296124 [MAP2K1] phosphorylates 117289998 [ERK].
  117289998 [ERK] activates 117298071 [JUN].
  117288158 [MYD88] activates 117306940 [IRAK1].
  117291337 [TRAF3] activates 117304567 [TBK1]/117307003 [TBK1].
  117307260 [IRAK4] binds 117292195 [TRAF6].
  117307260 [IRAK4] activates 117306940 [IRAK1] by phosphorylation.

## Genes
  117292765: toll-like receptor 3 [K05401]
  117292109: ras-related C3 botulinum toxin substrate 1-like [K04392]
  117292110: ras-related C3 botulinum toxin substrate 1 [K04392]
  117298312: ras-related protein Rac1-like [K04392]
  117302233: phosphatidylinositol 4,5-bisphosphate 3-kinase catalytic subunit beta isoform-like [K00922; EC 2.7.1.153]
  117302252: phosphatidylinositol 4,5-bisphosphate 3-kinase catalytic subunit alpha isoform-like [K00922; EC 2.7.1.153]
  117297387: phosphatidylinositol 3-kinase regulatory subunit alpha-like isoform X1 [K02649]
  117287993: RAC-gamma serine/threonine-protein kinase-like isoform X1 [K04456; EC 2.7.11.1]
  117291444: toll-interacting protein-like isoform X1 [K05402]
  117288158: myeloid differentiation primary response protein MyD88-like [K04729]
  117292269: uncharacterized protein LOC117292269 isoform X1 [K02373]
  117303986: uncharacterized protein LOC117303986 [K02373]
  117307260: interleukin-1 receptor-associated kinase 4-like [K04733; EC 2.7.11.1]
  117306940: uncharacterized protein LOC117306940 [K04730; EC 2.7.11.1]
  117292195: TNF receptor-associated factor 6-like [K03175; EC 2.3.2.27]
  117293137: TGF-beta-activated kinase 1 and MAP3K7-binding protein 1-like isoform X1 [K04403]
  117296568: mitogen-activated protein kinase kinase kinase 7-like isoform X1 [K04427; EC 2.7.11.25]
  117304139: inhibitor of nuclear factor kappa-B kinase subunit alpha-like [K04467; EC 2.7.11.10]
  117292980: proto-oncogene c-Rel-like [K04735]
  117296124: dual specificity mitogen-activated protein kinase kinase 1-like [K04368; EC 2.7.12.2]
  117289998: mitogen-activated protein kinase 1-like [K04371; EC 2.7.11.24]
  117292497: dual specificity mitogen-activated protein kinase kinase 6-like [K04433; EC 2.7.12.2]
  117293035: dual specificity mitogen-activated protein kinase kinase 2-like [K04430; EC 2.7.12.2]
  117303045: dual specificity mitogen-activated protein kinase kinase 7-like [K04431; EC 2.7.12.2]
  117306750: mitogen-activated protein kinase 14B-like [K04441; EC 2.7.11.24]
  117303638: stress-activated protein kinase JNK-like [K04440; EC 2.7.11.24]
  117298071: transcription factor AP-1-like [K04448]
  117302708: receptor-interacting serine/threonine-protein kinase 1-like isoform X1 [K02861; EC 2.7.11.1]
  117304567: serine/threonine-protein kinase TBK1-like isoform X1 [K05410; EC 2.7.11.10]
  117307003: serine/threonine-protein kinase TBK1-like [K05410; EC 2.7.11.10]
  117291337: TNF receptor-associated factor 3-like [K03174]
